L-isoleucine biosynthesis in Tatumella morbirosei

Class: Amino-acid biosynthesis. Proteins placed by automatic annotation (unreviewed entries).

Sub-pathway: 2-oxobutanoate from L-threonine
Step 1 of 1: threonine ammonia-lyase (EC 4.3.1.19). Genes: ilvA (HA49_01070, A0A095V189)
  L-threonine = 2-oxobutanoate + NH4(+) [RHEA:22108]

Sub-pathway: L-isoleucine from 2-oxobutanoate
Step 1 of 4: acetolactate synthase (EC 2.2.1.6). Genes: HA49_19175 (A0A095T0W7), HA49_01090 (A0A095TU02), ilvH (HA49_19170, A0A095V6Y1)
  2 pyruvate + H(+) = (2S)-2-acetolactate + CO2 [RHEA:25249]
Step 2 of 4: ketol-acid reductoisomerase (NADP(+)) (EC 1.1.1.86); ketol-acid reductoisomerase [NAD(P)(+)] (EC 1.1.1.383). Genes: ilvC (HA49_01060, A0A095TTZ7)
  (2R)-2,3-dihydroxy-3-methylbutanoate + NADP(+) = (2S)-2-acetolactate + NADPH + H(+) [RHEA:22068]
  (2R,3R)-2,3-dihydroxy-3-methylpentanoate + NADP(+) = (S)-2-ethyl-2-hydroxy-3-oxobutanoate + NADPH + H(+) [RHEA:13493]
Step 3 of 4: dihydroxy-acid dehydratase (EC 4.2.1.9). Genes: ilvD (HA49_05330, A0A095TCW1), ilvD (HA49_23105, A0A0F5BUL4)
  (2R,3R)-2,3-dihydroxy-3-methylpentanoate = (S)-3-methyl-2-oxopentanoate + H2O [RHEA:27694]
  (2R)-2,3-dihydroxy-3-methylbutanoate = 3-methyl-2-oxobutanoate + H2O [RHEA:24809]
Step 4 of 4: branched-chain-amino-acid transaminase (EC 2.6.1.42). Genes: ilvE (HA49_01080, A0A095TUN8)
  L-leucine + 2-oxoglutarate = 4-methyl-2-oxopentanoate + L-glutamate [RHEA:18321]
  L-valine + 2-oxoglutarate = 3-methyl-2-oxobutanoate + L-glutamate [RHEA:24813]
  L-isoleucine + 2-oxoglutarate = (S)-3-methyl-2-oxopentanoate + L-glutamate [RHEA:24801]
